Organism: Hirondellea gigas. Proteins placed by automatic annotation (unreviewed entries).

Sub-pathway: S-adenosyl-L-methionine from L-methionine
Step 1 of 1: methionine adenosyltransferase (EC 2.5.1.6). Genes: A0A2P2I6K7, A0A2P2IEX9, A0A6A7FY92, A0A6A7GBN5
  L-methionine + ATP + H2O = S-adenosyl-L-methionine + phosphate + diphosphate [RHEA:21080]

Not placed at a step:
Other members. Genes: A0A2P2HW50, A0A2P2I315, A0A2P2IBH6, A0A6A7FN53, A0A6A7GA62

Pathway: S-adenosyl-L-methionine biosynthesis (amino-acid biosynthesis) in Hirondellea gigas.
